MapMan bin: RNA biosynthesis > RNA polymerase II-dependent transcription > transcription co-activation > SAGA complex > HAT histone acetyltransferase module
Species: Manihot esculenta
Database: MapMan bin assignment (MapMan store resource 540)
Identifier: 15.3.4.3.1
Parent bin: RNA biosynthesis > RNA polymerase II-dependent transcription > transcription co-activation > SAGA complex
Child terms with annotated genes: RNA biosynthesis > RNA polymerase II-dependent transcription > transcription co-activation > SAGA complex > HAT histone acetyltransferase module > component GCN5/ADA4 (2); RNA biosynthesis > RNA polymerase II-dependent transcription > transcription co-activation > SAGA complex > HAT histone acetyltransferase module > component ADA2 (2); RNA biosynthesis > RNA polymerase II-dependent transcription > transcription co-activation > SAGA complex > HAT histone acetyltransferase module > component ADA3 (4); RNA biosynthesis > RNA polymerase II-dependent transcription > transcription co-activation > SAGA complex > HAT histone acetyltransferase module > component SGF29 (2)

RNA biosynthesis > RNA polymerase II-dependent transcription > transcription co-activation > SAGA complex > HAT histone acetyltransferase module > component GCN5/ADA4 (2):
- LOC110611366 (histone acetyltransferase GCN5)
- LOC110615724 (histone acetyltransferase GCN5)

RNA biosynthesis > RNA polymerase II-dependent transcription > transcription co-activation > SAGA complex > HAT histone acetyltransferase module > component ADA2 (2):
LOC110614877, LOC110622896

RNA biosynthesis > RNA polymerase II-dependent transcription > transcription co-activation > SAGA complex > HAT histone acetyltransferase module > component ADA3 (4):
- LOC110626380 (uncharacterized LOC110626380)
- LOC110612342 (uncharacterized LOC110612342)
- LOC110614174 (uncharacterized LOC110614174)
- LOC110603593 (uncharacterized LOC110603593)

RNA biosynthesis > RNA polymerase II-dependent transcription > transcription co-activation > SAGA complex > HAT histone acetyltransferase module > component SGF29 (2):
LOC110600984, LOC110604517
